# KEGG_COFILIN

Organism: Populus trichocarpa
Source: PlantGSEA

cofilin

Genes (9):
Potri.009G028100 Potri.012G141600 Potri.001G236700 Potri.001G236400 Potri.009G028200 Potri.010G208500 Potri.008G052100 Potri.001G106200 Potri.001G236500
